Tricarboxylic acid cycle in Aspergillus puulaauensis

Class: Carbohydrate metabolism. Proteins placed by automatic annotation (unreviewed entries).

Sub-pathway: succinate from succinyl-CoA (ligase route)
Step 1 of 1: succinate--CoA ligase (ADP-forming) (EC 6.2.1.5). Genes: TCA9 (APUU_80662S, A0A7R7Y1D2), TCA8 (APUU_20631S, A0A7R8AI06), APUU_61437A (A0A7R8AQL1)
  succinate + ATP + CoA = succinyl-CoA + ADP + phosphate [RHEA:17661]

Sub-pathway: fumarate from succinate (eukaryal route)
Step 1 of 1: succinate dehydrogenase (EC 1.3.5.1). Genes: SDH2 (APUU_20674S, A0A7R7XF03), SDH1 (APUU_30639S, A0A7R7XJI7)
  a quinone + succinate = fumarate + a quinol [RHEA:40523]
